2605433.3 (emmamglass/ProbioticsAndWomensHealth): Galactose metabolism
Organism: Sphingobacterium phlebotomi
12 reactions and 38 genes.
The model file names no subsystems; reactions are grouped by the subsystem or pathway that their identifiers have in BiGG, VMH, KEGG or MetaCyc, so a group may be only a fragment of its pathway.
The model names genes by KEGG entries, such as alus:STSP2_02529. These are probably homologs, not this organism's own genes.

1. Lactose galactohydrolase, EC 3.2.1.108
   beta-Lactose + H2O <=> beta D-Galactose + ALPHA-D-GLUCOSE  (cytosol)
   Genes: alus:STSP2_02529 or sphn:BV902_25715 or lrs:PX52LOC_03356 or tsc:TSC_c19250 or sphe:GFH32_12385 or alus:STSP2_02709 or tes:BW730_09005 or sphn:BV902_25640 or psn:Pedsa_3402 or vbh:CMV30_05015 or spdr:G6053_27770 or tit:Thit_0052 or col:AM608_08685 or tte:TTE0061 or vbc:C5Q97_08655

2. Sucrose Alpha-Glucohydrolase, EC 3.2.1.10, 3.2.1.20, 3.2.1.26
   Sucrose + H2O <=> D-Fructose + ALPHA-D-GLUCOSE  (cytosol)
   Genes: ruf:TH63_00410 or pet:PEIBARAKI_4706 or meku:HUW50_05830 or hrr:HZS55_13755 or dys:G7050_08335 or sphz:E3D81_12890 or dys:G7050_05955 or bcac:CGC64_02485 or kpj:N559_3834

3. Stachyose Fructohydrolase, EC 3.2.1.26
   Stachyose + H2O <=> Manninotriose + D-Fructose  (cytosol)
   Genes: meku:HUW50_05830 or hrr:HZS55_13755 or kpj:N559_3834

4. Raffinose Fructohydrolase, EC 3.2.1.26
   Melitose + H2O <=> Melibiose + D-Fructose  (cytosol)
   Genes: meku:HUW50_05830 or hrr:HZS55_13755 or kpj:N559_3834

5. 4-epimerase, EC 5.1.3.2
   UDP-glucose <=> UDP-galactose  (cytosol)
   Genes: hlm:DV707_16705 or palg:HFP57_15710 or chih:GWR21_27350 or erf:FIU90_05980 or sacd:HS1genome_1653 or spsc:E2P86_16745 or abn:AB57_06115 or nin:NADRNF5_2114 or samy:DB32_008859

6. UDPglucose:alpha-D-galactose-1-phosphate uridylyltransferase, EC 2.7.7.12
   D-Galactose 1-phosphate + UDP-glucose <=> UDP-galactose + Glucose-1-phosphate  (cytosol)
   Genes: spsc:E2P86_16730

7. CTP:D-Tagatose 6-phosphate 1-phosphotransferase, EC 2.7.1.11
   D-Tagatose 6-phosphate + CTP <=> D-Tagatose 1,6-biphosphate + H+ + CDP  (cytosol)
   Genes: spsc:E2P86_06865 or spsc:E2P86_16880

8. ITP:D-Tagatose 6-phosphate 1-phosphotransferase, EC 2.7.1.11
   ITP + D-Tagatose 6-phosphate <=> IDP + H+ + D-Tagatose 1,6-biphosphate  (cytosol)
   Genes: spsc:E2P86_06865 or spsc:E2P86_16880

9. UTP:D-Tagatose 6-phosphate 1-phosphotransferase, EC 2.7.1.11
   UTP + D-Tagatose 6-phosphate <=> UDP + H+ + D-Tagatose 1,6-biphosphate  (cytosol)
   Genes: spsc:E2P86_06865 or spsc:E2P86_16880

10. ATP:D-tagatose-6-phosphate 1-phosphotransferase, EC 2.7.1.11, 2.7.1.144, 2.7.1.56
   ATP + D-Tagatose 6-phosphate <=> ADP + H+ + D-Tagatose 1,6-biphosphate  (cytosol)
   Genes: spsc:E2P86_06865 or spsc:E2P86_16880

11. D-Galactonate hydro-lyase, EC 4.2.1.6
   D-Galactonate => 2-Dehydro-3-deoxy-D-galactonate + H2O  (cytosol)
   Genes: sphn:BV902_10620

12. ATP:D-galactose 1-phosphotransferase, EC 2.7.1.6
   ATP + Galactose <=> ADP + H+ + D-Galactose 1-phosphate  (cytosol)
   Genes: spsc:E2P86_16725

Genes: alus:STSP2_02529, sphn:BV902_25715, lrs:PX52LOC_03356, tsc:TSC_c19250, sphe:GFH32_12385, alus:STSP2_02709, tes:BW730_09005, sphn:BV902_25640, psn:Pedsa_3402, vbh:CMV30_05015, spdr:G6053_27770, tit:Thit_0052, col:AM608_08685, tte:TTE0061, vbc:C5Q97_08655, hlm:DV707_16705, palg:HFP57_15710, chih:GWR21_27350, erf:FIU90_05980, sacd:HS1genome_1653, spsc:E2P86_16745, abn:AB57_06115, nin:NADRNF5_2114, samy:DB32_008859, spsc:E2P86_06865, spsc:E2P86_16880, ruf:TH63_00410, pet:PEIBARAKI_4706, meku:HUW50_05830, hrr:HZS55_13755, dys:G7050_08335, sphz:E3D81_12890, dys:G7050_05955, bcac:CGC64_02485, kpj:N559_3834, spsc:E2P86_16730, sphn:BV902_10620, spsc:E2P86_16725